# Vesicle trafficking > post-Golgi trafficking > coat protein recruiting > ARF-GTPase guanyl-nucleotide exchange

Organism: Actinidia chinensis
Source: MapMan bin assignment (PLAZA 5.0)

Vesicle trafficking > post-Golgi trafficking > coat protein recruiting > ARF-GTPase guanyl-nucleotide exchange > ARF-GEF factor (GBF) (3):
Actinidia26235 Actinidia17565 Actinidia32687

Vesicle trafficking > post-Golgi trafficking > coat protein recruiting > ARF-GTPase guanyl-nucleotide exchange > ARF-GEF factor (BIG) (4):
Actinidia12265, Actinidia26325, Actinidia31416, Actinidia39603

Identifier: 22.3.2.2
Parent bin: Vesicle trafficking > post-Golgi trafficking > coat protein recruiting
Child terms with annotated genes: Vesicle trafficking > post-Golgi trafficking > coat protein recruiting > ARF-GTPase guanyl-nucleotide exchange > ARF-GEF factor (GBF) (3); Vesicle trafficking > post-Golgi trafficking > coat protein recruiting > ARF-GTPase guanyl-nucleotide exchange > ARF-GEF factor (BIG) (4)
